Organism: Asparagus officinalis
Source: MapMan bin assignment (PLAZA 5.0)

Homogentisate solanesyltransferase (2):
evm.TU.AsparagusV1_03.1142.V1.1, evm.TU.AsparagusV1_03.1017.V1.1

MSBQ-methyltransferase (1):
evm.TU.AsparagusV1_03.564.V1.1

MapMan bin: Coenzyme metabolism > prenylquinone biosynthesis > plastoquinone biosynthesis
Identifier: 7.8.4
Parent bin: Coenzyme metabolism > prenylquinone biosynthesis
Child terms with annotated genes: Coenzyme metabolism > prenylquinone biosynthesis > plastoquinone biosynthesis > homogentisate solanesyltransferase (HST) (2); Coenzyme metabolism > prenylquinone biosynthesis > plastoquinone biosynthesis > MSBQ-methyltransferase (APG1) (1)
